FAD biosynthesis in Amycolatopsis dendrobii

Class: Cofactor biosynthesis. Proteins placed by automatic annotation (unreviewed entries).

Sub-pathway: FAD from FMN
Step 1 of 1: FAD synthase (EC 2.7.7.2). Genes: H4281_34930 (A0A7W3ZEC6)
  FMN + ATP + H(+) = FAD + diphosphate [RHEA:17237]
Step 1 of 1: FAD synthase (EC 2.7.7.2); riboflavin kinase (EC 2.7.1.26). Genes: H4281_25330 (A0A7W3W0G7)
  FMN + ATP + H(+) = FAD + diphosphate [RHEA:17237]
  riboflavin + ATP = FMN + ADP + H(+) [RHEA:14357]
